Gut microbiome atlas model msp_1044: Glutathione metabolism
Organism: unclassified Fusobacterium (metagenomic species pangenome msp_1044)
6 reactions.
The model file names no subsystems; reactions are grouped by the subsystem or pathway that their identifiers have in BiGG, VMH, KEGG or MetaCyc, so a group may be only a fragment of its pathway.

- H2O + GSH ⇌ L-Glutamate + Cys-Gly in the cytosol. glutathione hydralase (periplasmic) (EC 2.3.2.2, 3.4.11.4), no gene assigned.
- ATP + L-Glutamate + L-Cysteine → ADP + Phosphate + H+ + gamma-Glutamylcysteine in the cytosol. L-Glutamate:L-cysteine gamma-ligase (ADP-forming) (EC 6.3.2.2), no gene assigned.
- H2O + Cys-Gly ⇌ Glycine + L-Cysteine in the cytosol. membrane alanyl aminopeptidase (EC 3.4.11.2, 3.4.11.1, 3.4.11.23, 3.4.13.3), no gene assigned.
- S-Adenosylmethioninamine + Cadaverine → H+ + 5-Methylthioadenosine + Aminopropylcadaverine in the cytosol. S-adenosylmethioninamine:cadaverine 3-aminopropyltransferase (EC 2.5.1.16), no gene assigned.
- H2O + 2'-Deoxyribonucleoside diphosphate + Tryparedoxin disulfide → 2 H+ + Ribonucleoside diphosphate + Tryparedoxin in the cytosol. 2'-deoxyribonucleoside-diphosphate:tryparedoxin-disulfide (EC 1.17.4.1), no gene assigned.
- TSH + Ribonucleoside diphosphate → H2O + TSST + 2'-Deoxyribonucleoside diphosphate in the cytosol. 2'-deoxyribonucleoside-diphosphate:trypanothione-disulfide (EC 1.17.4.1), no gene assigned.